Organism: Rattus norvegicus

Ligands in cell-cell communication lists:
S100a10 (Protein S100-A10): listed by ConnectomeDB2025; inferred from the human pair; PMID 19211900

Receptor: Htr1b
Protein name: 5-hydroxytryptamine receptor 1B